EMBL GEMs Bifidobacterium saguini DSM 23967: genome-scale metabolic model of Bifidobacterium saguini DSM 23967
Built automatically with CarveMe from the RefSeq genome (Machado et al. 2018, PMID 30192979).

The model has 1056 reactions, 782 metabolites and 460 genes. Metabolites by compartment: cytosol 529, extracellular space 147, periplasm 106.
The model file names no subsystems; reactions are grouped by the subsystem or pathway that their identifiers have in BiGG, VMH, KEGG or MetaCyc, so a group may be only a fragment of its pathway.

Subsystems (reactions, genes):
- Exchange and demand reactions: 147, 0
- Transport, Inner Membrane: 83, 51
- Transport: 80, 63
- Alternate Carbon Metabolism: 62, 49
- Nucleotide Salvage Pathway: 62, 31
- Cofactor and Prosthetic Group Biosynthesis: 56, 42
- Cell Envelope Biosynthesis: 54, 28
- Transport, Outer Membrane Porin: 43, 1
- Transport, extracellular: 36, 21
- Glycerophospholipid metabolism: 35, 8
- Inorganic Ion Transport and Metabolism: 29, 9
- Purine and Pyrimidine Biosynthesis: 24, 24
- Methionine Metabolism: 23, 12
- Tyrosine, Tryptophan, and Phenylalanine Metabolism: 20, 19
- Glycolysis / Gluconeogenesis: 19, 20
- Arginine and proline metabolism: 17, 13
- Valine, leucine, and isoleucine metabolism: 15, 11
- Reactions with no subsystem: 12, 5
- Folate Metabolism: 12, 7
- Threonine and Lysine Metabolism: 11, 14
- Histidine metabolism: 10, 10
- Cysteine Metabolism: 8, 8
- Pentose phosphate pathway: 8, 7
- Pyruvate metabolism: 7, 9
- Citric Acid Cycle: 7, 5
- Transport, Outer Membrane: 6, 1
- Carbohydrates and related molecules: 6, 5
- Alanine and Aspartate Metabolism: 6, 10
- Oxidative Phosphorylation: 6, 8
- Methylglyoxal Metabolism: 5, 6
- Pyrimidine metabolism: 5, 2
- Polyprenyl Metabolism: 5, 2
- Glycine and Serine Metabolism: 5, 8
- Vitamins and Cofactor Biosynthesis: 5, 2
- Aromatic Compounds Degradation, B Ketoadipate pathway: 4, 2
- 4 hydroxyphenylacetate catabolism: 4, 1
- Membrane Lipid Metabolism: 4, 1
- TCA cycle: 4, 2
- Nitrogen metabolism: 4, 2
- Galactose metabolism: 4, 4
- Xylan Metabolism: 4, 2
- Lipopolysaccharide Biosynthesis / Recycling: 4, 0
- Tyrosine metabolism: 3, 2
- Lysine biosynthesis: 3, 1
- Purine metabolism: 3, 0
- Starch and sucrose metabolism: 3, 5
- Pyrimidine catabolism: 3, 1
- Fatty acid activation: 3, 1
- Putative Transporters: 3, 1
- Murein Biosynthesis: 3, 3
- Anaplerotic Reactions: 3, 3
- 1 2 Propanediol Catabolism: 2, 1
- PHAs Metabolism: 2, 0
- Aromatic Acid Breakdown: 2, 0
- Nucleotide Metabolism: 2, 2
- Murein Recycling: 2, 0
- Thiamine metabolism: 2, 2
- Aromatic Compound degradation: 2, 0
- Folate biosynthesis: 2, 1
- Energy Metabolism: 2, 0
- Glucan Metabolism: 2, 2
- Glutamate metabolism: 2, 3
- Glycine, serine, alanine, and threonine metabolism: 2, 2
- Mannitol Metabolism: 2, 1
- Biomass and maintenance functions: 2, 2
- Amino Acid Metabolism: 2, 4
- Gluconeogenesis: 2, 0
- Respiration: 2, 2
- 2PG transport: 1, 0
- Pentose and glucuronate interconversions: 1, 1
- Aminosugars metabolism: 1, 1
- Nucleotides: 1, 1
- Coenzymes and prosthetic groups: 1, 1
- Purine metabolism (De novo): 1, 2
- IMP Biosynthesis: 1, 0
- Glycerolipid metabolism: 1, 1
- Cellulose Metabolism: 1, 1
- UTP/CTP de novo Synthesis: 1, 1
- Phosphate and sulfur: 1, 0
- Membrane bioenergetics: 1, 1
- Glyoxylate Metabolism: 1, 1
- Butanoate metabolism: 1, 1
- Citrate cycle (TCA cycle): 1, 0
- Central Metabolism: 1, 2
- Laminarine Metabolism: 1, 2
- Photosynthesis: 1, 1
- Inositol phosphate metabolism: 1, 0
- NAD Metabolism: 1, 1
- Nitrite metabolism: 1, 1
- Sulfur metabolism: 1, 0
- Nucleotides and nucleic acids: 1, 1
- Raffinose Metabolism: 1, 1
- Alternate Carbon source: 1, 1
- Fructose and mannose metabolism: 1, 1
- Secondary transporters: 1, 1
- Glycogen and sucrose metabolism: 1, 1
- Glyoxylate and dicarboxylate metabolism: 1, 0
- Oxidoreduction of electron transfer metabolites: 1, 0
- Lipopolysaccharide biosynthesis: 1, 1
- Cofactor and Prosthetic Group Metabolism: 1, 2
- Amino acids and related molecules: 1, 1
- Tryptophan metabolism: 1, 2

Biomass reaction Biomass reaction: 0.000215957 10-Formyltetrahydrofolate + 0.497466 L-Alanine + 0.000215957 S-Adenosyl-L-methionine + 0.286451 L-Arginine + 0.233442 L-Asparagine + 0.233442 L-Aspartate + 52.4155 ATP + 0.00504062 Calcium + 0.00504062 Chloride + 0.000557809 Coenzyme A + 9.68419e-05 Co2+ + 0.129292 CTP + 0.000686609 Cu2+ + 0.0886878 L-Cysteine + 0.0253397 DATP + 0.0261638 DCTP + 0.0261638 DGTP + 0.0253397 DTTP + 0.000215957 Flavin adenine dinucleotide oxidized + 0.00650293 Fe2+ + 0.00756142 Fe3+ + 0.254849 L-Glutamine + 0.254849 L-Glutamate + 0.59329 Glycine + 0.208303 GTP + 47.0666 H2O + 0.0917461 L-Histidine + 0.281354 L-Isoleucine + 0.189029 Potassium + 0.436303 L-Leucine + 0.332324 L-Lysine + 0.148832 L-Methionine + 0.00840103 Magnesium + 0.000215957 5,10-Methylenetetrahydrofolate + 0.000669178 Mn2+ + 9.68419e-05 Menaquinol 8 + 0.00177318 Nicotinamide adenine dinucleotide + 0.000432883 Nicotinamide adenine dinucleotide phosphate + 0.179414 L-Phenylalanine + 0.214074 L-Proline + 0.000215957 Pyridoxal 5'-phosphate + 0.000215957 Riboflavin + 0.208977 L-Serine + 0.004201 Sulfate + 0.000215957 5,6,7,8-Tetrahydrofolate + 0.000215957 Thiamine diphosphate + 0.245675 L-Threonine + 0.0550478 L-Tryptophan + 0.133541 L-Tyrosine + 0.0968419 Undecaprenyl-diphospho-N-acetylmuramoyl-(N-acetylglucosamine)-L-ala-D-glu-meso-2,6-diaminopimeloyl-D-ala-D-ala + 0.139553 UTP + 0.409798 L-Valine + 0.000330231 Zinc => 52.2462 ADP + 52.2462 H+ + 52.242 Phosphate + 0.749462 Diphosphate